Organism: Sisymbrium irio
Source: PlantRegMap
Method: promoter scan with the factor's binding motif, no further support

Genes with the motif in their promoter (712):
676695396, 676695578, 676695626, 676695732, 676695806, 676695896, 676695932, 676695942, 676695960, 676696034, 676696094, 676696288, 676696424, 676696544, 676696576, 676696674, 676696704, 676696792, 676696820, 676696908, 676696980, 676696984, 676696996, 676697132, 676697184,
676697396, 676697414, 676697574, 676697602, 676697836, 676697878, 676697882, 676697958, 676698052, 676698128, 676698148, 676698224, 676698624, 676698664, 676698824, 676698982, 676699050, 676699088, 676699284, 676699342, 676699376, 676699430, 676699562, 676699634, 676699906,
676700438, 676700708, 676700778, 676700900, 676701282, 676701354, 676701510, 676701664, 676701736, 676701920, 676702076, 676702082, 676702192, 676702342, 676702438, 676702518, 676702540, 676702606, 676702636, 676702696, 676702728, 676702766, 676702796, 676702848, 676702912,
676702962, 676703080, 676703082, 676703106, 676703210, 676703262, 676703296, 676703338, 676703600, 676703606, 676703652, 676704124, 676704164, 676704500, 676704588, 676704636, 676705008, 676705060, 676705274, 676705586, 676705724, 676705730, 676705760, 676705874, 676705898,
676705988, 676706048, 676706112, 676706228, 676706236, 676706384, 676706420, 676706650, 676706674, 676706702, 676706708, 676706864, 676706906, 676706934, 676707038, 676707110, 676707134, 676707152, 676707166, 676707276, 676707424, 676707428, 676707500, 676707508, 676707546,
676707562, 676707668, 676708006, 676708120, 676708248, 676708266, 676708734, 676708852, 676709010, 676709288, 676709324, 676709452, 676709462, 676709690, 676709698, 676709774, 676709780, 676709848, 676710006, 676710018, 676710030, 676710124, 676710214, 676710312, 676710684,
676710836, 676711066, 676711076, 676711374, 676711630, 676711638, 676711640, 676711718, 676711744, 676711786, 676711906, 676711974, 676712006, 676712018, 676712186, 676712524, 676712526, 676712610, 676712646, 676712738, 676712790, 676713214, 676713444, 676713456, 676713546,
676713886, 676713930, 676714010, 676714130, 676714256, 676714258, 676714578, 676714838, 676715088, 676715164, 676715184, 676715436, 676715720, 676715812, 676716216, 676716294, 676716304, 676716352, 676716392, 676716394, 676716476, 676716638, 676716942, 676716960, 676717244,
676717296, 676717412, 676717488, 676717960, 676718052, 676718172, 676718394, 676718400, 676718420, 676718912, 676719066, 676719212, 676719220, 676719640, 676719740, 676719796, 676719870, 676719874, 676719880, 676719916, 676719968, 676720078, 676720152, 676720320, 676720412,
676720464, 676720484, 676720528, 676720770, 676720996, 676721014, 676721040, 676721488, 676721490, 676721630, 676721702, 676721766, 676721768, 676722276, 676722280, 676722310, 676722474, 676722722, 676722740, 676722742, 676722852, 676722930, 676723042, 676723792, 676723922,
676724132, 676724406, 676724414, 676724602, 676724884, 676725126, 676725478, 676725662, 676725668, 676726048, 676726108, 676726130, 676726212, 676726424, 676726434, 676726722, 676726724, 676726826, 676726828, 676727060, 676727062, 676727384, 676727412, 676727710, 676727778,
676727782, 676727986, 676728220, 676728324, 676728402, 676728484, 676728502, 676728896, 676729516, 676729674, 676729746, 676729956, 676730002, 676730174, 676730234, 676730288, 676730318, 676730350, 676730426, 676730610, 676730774, 676730796, 676730878, 676731376, 676731576,
676731688, 676731766, 676731806, 676731808, 676731944, 676731980, 676732108, 676732122, 676732330, 676732602, 676732628, 676732900, 676733012, 676733170, 676733184, 676733198, 676733466, 676733928, 676733942, 676733946, 676733996, 676734066, 676734196, 676734200, 676734496,
676734570, 676734596, 676734630, 676735064, 676735328, 676735334, 676735422, 676735424, 676735620, 676735660, 676735662, 676736090, 676736224, 676736364, 676736378, 676736436, 676736476, 676736532, 676736560, 676736898, 676737100, 676737658, 676738068, 676738150, 676738290,
676738292, 676738656, 676738940, 676738992, 676739030, 676739040, 676739142, 676739296, 676739342, 676739346, 676739558, 676740168, 676740204, 676740276, 676740280, 676740294, 676740602, 676740696, 676740790, 676740822, 676740946, 676740968, 676740986, 676741046, 676741048,
676741212, 676741278, 676741508, 676741522, 676741976, 676741978, 676742058, 676742134, 676742406, 676742446, 676742802, 676742904, 676742950, 676743294, 676743330, 676743372, 676743380, 676743416, 676743870, 676743978, 676743980, 676744194, 676744358, 676744406, 676744734,
676744920, 676744942, 676745028, 676745064, 676745556, 676745586, 676745596, 676745618, 676745676, 676745758, 676745860, 676745926, 676745974, 676746062, 676746110, 676746296, 676747670, 676747936, 676748170, 676748658, 676748718, 676748818, 676748910, 676748942, 676748960,
676748964, 676748998, 676749018, 676749020, 676749226, 676749416, 676749452, 676749454, 676749994, 676750130, 676750254, 676750374, 676750710, 676750908, 676751362, 676751574, 676751576, 676751730, 676751734, 676752014, 676752036, 676752384, 676752836, 676752874, 676752896,
676753004, 676753124, 676753150, 676753204, 676753826, 676753936, 676754094, 676754164, 676754280, 676754282, 676754320, 676754340, 676754348, 676754372, 676754406, 676754448, 676754454, 676754532, 676754538, 676754626, 676754636, 676755212, 676755312, 676755494, 676755844,
676755846, 676755978, 676756224, 676756582, 676756896, 676756904, 676757242, 676757350, 676757566, 676757976, 676758224, 676758498, 676758580, 676758912, 676758966, 676758978, 676759238, 676759408, 676759454, 676759610, 676759612, 676760118, 676760444, 676760500, 676760634,
676760718, 676760738, 676760794, 676761182, 676761262, 676761702, 676761902, 676762444, 676762450, 676762588, 676762908, 676763130, 676763320, 676763448, 676763528, 676763832, 676763834, 676763872, 676764058, 676764070, 676764602, 676764872, 676764908, 676764924, 676765028,
676765082, 676765228, 676765276, 676765510, 676765616, 676765810, 676766600, 676766726, 676766928, 676767016, 676767160, 676767174, 676767274, 676767378, 676767682, 676767748, 676767758, 676767942, 676768096, 676768114, 676768154, 676768666, 676768924, 676768948, 676769232,
676769600, 676769940, 676769942, 676770006, 676770074, 676770112, 676770152, 676770396, 676770758, 676771082, 676771242, 676771264, 676771282, 676771664, 676771702, 676771864, 676771960, 676772184, 676772366, 676772392, 676772584, 676772644, 676772720, 676772866, 676773180,
676773270, 676773338, 676773382, 676773496, 676773632, 676773688, 676774478, 676774734, 676774754, 676774812, 676774814, 676774866, 676774898, 676775240, 676775366, 676775550, 676775776, 676775938, 676776244, 676776250, 676776340, 676776774, 676776826, 676777044, 676777072,
676777174, 676777298, 676777578, 676777730, 676777768, 676777770, 676777856, 676778148, 676778150, 676778178, 676778192, 676778194, 676778202, 676778300, 676778310, 676778346, 676778452, 676778474, 676778496, 676778658, 676779066, 676779344, 676779514, 676779556, 676779674,
676779750, 676779822, 676780518, 676780764, 676780852, 676780854, 676781240, 676781284, 676781290, 676781612, 676781886, 676782006, 676782186, 676782336, 676782428, 676782440, 676782482, 676782612, 676782682, 676782684, 676783060, 676783368, 676783460, 676783662, 676784408,
676784590, 676784946, 676785054, 676785170, 676785346, 676786102, 676786298, 676786300, 676786338, 676786424, 676786666, 676786712, 676787316, 676787504, 676787550, 676787594, 676787784, 676788096, 676788258, 676788366, 676788386, 676788506, 676788522, 676788596, 676788776,
676789074, 676789162, 676789292, 676789346, 676789706, 676789794, 676789816, 676790230, 676790232, 676790630, 676790636, 676790708, 676790900, 676791362, 676791548, 676791700, 676791860, 676791894, 676791952, 676792104, 676792212, 676792764, 676792766, 676792898, 676793086,
676793222, 676793260, 676793358, 676793366, 676793698, 676793900, 676794362, 676794488, 676794490, 676794666, 676794754, 676794858

Regulon: 676760548 targets
